Reactions with no subsystem in Paraburkholderia fungorum (part 2 of 4)
Subsystem of Paraburkholderia_fungorum_MAG_05__testmultiplegenomes_RAST_fbamodel_SEED_model (TheMEMOLab/SalmonMicrobialGenomeAtlas_SMGA), a genome-scale metabolic model of Paraburkholderia fungorum. It holds 346 reactions and 332 genes.

reaction | equation | compartment | EC | gene rule | PMID
Phosphatidylserine decarboxylase (n-C12:0) | 2 H+ + phosphatidylserine didodecanoyl → CO2 + phosphatidylethanolamine didodecanoyl | cytosol_0 | 4.1.1.65 | Paraburkholderia_fungorum_MAG_05__testmultiplegenomes.RAST.CDS.8346 | -
isopentadecanoyl-CDPdiacylglycerol-serine O-phosphatidyltransferase | L-Serine + CDP-1,2-diisopentadecanoylglycerol → CMP + 2 H+ + Diisopentadecanoylphosphatidylserine | cytosol_0 | 2.7.8.8 | Paraburkholderia_fungorum_MAG_05__testmultiplegenomes.RAST.CDS.8345 | -
isopentadecanoyl-phosphatidylserine decarboxylase | 2 H+ + Diisopentadecanoylphosphatidylserine → CO2 + Diisopentadecanoylphosphatidylethanolamine | cytosol_0 | 4.1.1.65 | Paraburkholderia_fungorum_MAG_05__testmultiplegenomes.RAST.CDS.8346 | -
isoheptadecanoyl-CDPdiacylglycerol-serine O-phosphatidyltransferase | L-Serine + CDP-1,2-diisoheptadecanoylglycerol → CMP + 2 H+ + Diisoheptadecanoylphosphatidylserine | cytosol_0 | 2.7.8.8 | Paraburkholderia_fungorum_MAG_05__testmultiplegenomes.RAST.CDS.8345 | -
isoheptadecanoyl-phosphatidylserine decarboxylase | 2 H+ + Diisoheptadecanoylphosphatidylserine → CO2 + Diisoheptadecanoylphosphatidylethanolamine | cytosol_0 | 4.1.1.65 | Paraburkholderia_fungorum_MAG_05__testmultiplegenomes.RAST.CDS.8346 | -
Phosphatidylserine syntase (n-C18:1) | L-Serine + CDP-1,2-dioctadec-11-enoylglycerol → CMP + 2 H+ + phosphatidylserine dioctadec-11-enoyl | cytosol_0 | 2.7.8.8 | Paraburkholderia_fungorum_MAG_05__testmultiplegenomes.RAST.CDS.8345 | -
Phosphatidylserine decarboxylase (n-C18:1) | 2 H+ + phosphatidylserine dioctadec-11-enoyl → CO2 + phosphatidylethanolamine dioctadec-11-enoyl | cytosol_0 | 4.1.1.65 | Paraburkholderia_fungorum_MAG_05__testmultiplegenomes.RAST.CDS.8346 | -
Phosphatidylserine syntase (n-C14:1) | L-Serine + CDP-1,2-ditetradec-7-enoylglycerol → CMP + 2 H+ + phosphatidylserine ditetradec-7-enoyl | cytosol_0 | 2.7.8.8 | Paraburkholderia_fungorum_MAG_05__testmultiplegenomes.RAST.CDS.8345 | -
Phosphatidylserine decarboxylase (n-C14:1) | 2 H+ + phosphatidylserine ditetradec-7-enoyl → CO2 + phosphatidylethanolamine ditetradec-7-enoyl | cytosol_0 | 4.1.1.65 | Paraburkholderia_fungorum_MAG_05__testmultiplegenomes.RAST.CDS.8346 | -
Phosphatidylserine syntase (n-C16:0) | L-Serine + CDP-1,2-dihexadecanoylglycerol → CMP + 2 H+ + phosphatidylserine dihexadecanoyl | cytosol_0 | 2.7.8.8 | Paraburkholderia_fungorum_MAG_05__testmultiplegenomes.RAST.CDS.8345 | -
Phosphatidylserine decarboxylase (n-C16:0) | 2 H+ + phosphatidylserine dihexadecanoyl → CO2 + phosphatidylethanolamine dihexadecanoyl | cytosol_0 | 4.1.1.65 | Paraburkholderia_fungorum_MAG_05__testmultiplegenomes.RAST.CDS.8346 | -
anteisoheptadecanoyl-CDPdiacylglycerol:sn-glycerol-3-phosphate 3-phosphatidyltransferase | Glycerol-3-phosphate + CDP-1,2-dianteisoheptadecanoylglycerol ⇌ CMP + Dianteisoheptadecanoylphosphatidylglycerophosphate | cytosol_0 | 2.7.8.5 | Paraburkholderia_fungorum_MAG_05__testmultiplegenomes.RAST.CDS.4439 | -
anteisoheptadecanoyl-Phosphatidylglycerophosphate phosphohydrolase | H2O + Dianteisoheptadecanoylphosphatidylglycerophosphate → Phosphate + H+ + Dianteisoheptadecanoylphosphatidylglycerol | cytosol_0 | 3.1.3.27 | Paraburkholderia_fungorum_MAG_05__testmultiplegenomes.RAST.CDS.3130 | -
Phosphatidylglycerol synthase (n-C14:0) | Glycerol-3-phosphate + CDP-1,2-ditetradecanoylglycerol ⇌ CMP + Phosphatidylglycerophosphate ditetradecanoyl | cytosol_0 | 2.7.8.5 | Paraburkholderia_fungorum_MAG_05__testmultiplegenomes.RAST.CDS.4439 | -
phosphatidylglycerol phosphate phosphatase (n-C14:0) | H2O + Phosphatidylglycerophosphate ditetradecanoyl → Phosphate + H+ + Phosphatidylglycerol ditetradecanoyl | cytosol_0 | 3.1.3.27 | Paraburkholderia_fungorum_MAG_05__testmultiplegenomes.RAST.CDS.3130 | -
isoheptadecanoyl-CDPdiacylglycerol:sn-glycerol-3-phosphate 3-phosphatidyltransferase | Glycerol-3-phosphate + CDP-1,2-diisoheptadecanoylglycerol ⇌ CMP + Diisoheptadecanoylphosphatidylglycerophosphate | cytosol_0 | 2.7.8.5 | Paraburkholderia_fungorum_MAG_05__testmultiplegenomes.RAST.CDS.4439 | -
isoheptadecanoyl-Phosphatidylglycerophosphate phosphohydrolase | H2O + Diisoheptadecanoylphosphatidylglycerophosphate → Phosphate + H+ + Diisoheptadecanoylphosphatidylglycerol | cytosol_0 | 3.1.3.27 | Paraburkholderia_fungorum_MAG_05__testmultiplegenomes.RAST.CDS.3130 | -
Lysophospholipase L1 (2-acylglycerophosphotidate, n-C16:1) (periplasm) | H2O + 1-hexadec-9-enoyl-sn-glycerol 3-phosphate ⇌ 2 H+ + Glycerol-3-phosphate + hexadecenoate | cytosol_0 | 3.1.1.5 | Paraburkholderia_fungorum_MAG_05__testmultiplegenomes.RAST.CDS.4225 | -
isotetradecanoyl-CDPdiacylglycerol:sn-glycerol-3-phosphate 3-phosphatidyltransferase | Glycerol-3-phosphate + CDP-1,2-diisotetradecanoylglycerol ⇌ CMP + Diisotetradecanoylphosphatidylglycerophosphate | cytosol_0 | 2.7.8.5 | Paraburkholderia_fungorum_MAG_05__testmultiplegenomes.RAST.CDS.4439 | -
isotetradecanoyl-Phosphatidylglycerophosphate phosphohydrolase | H2O + Diisotetradecanoylphosphatidylglycerophosphate → Phosphate + H+ + Diisotetradecanoylphosphatidylglycerol | cytosol_0 | 3.1.3.27 | Paraburkholderia_fungorum_MAG_05__testmultiplegenomes.RAST.CDS.3130 | -
Lysophospholipase L1 (2-acylglycerophosphotidate, n-C14:0) (periplasm) | H2O + 1-tetradecanoyl-sn-glycerol 3-phosphate ⇌ H+ + Glycerol-3-phosphate + Myristic acid | cytosol_0 | 3.1.1.5 | Paraburkholderia_fungorum_MAG_05__testmultiplegenomes.RAST.CDS.4225 | -
Phosphatidylglycerol synthase (n-C12:0) | Glycerol-3-phosphate + CDP-1,2-didodecanoylglycerol ⇌ CMP + Phosphatidylglycerophosphate didodecanoyl | cytosol_0 | 2.7.8.5 | Paraburkholderia_fungorum_MAG_05__testmultiplegenomes.RAST.CDS.4439 | -
phosphatidylglycerol phosphate phosphatase (n-C14:0) | H2O + Phosphatidylglycerophosphate didodecanoyl → Phosphate + H+ + Phosphatidylglycerol didodecanoyl | cytosol_0 | 3.1.3.27 | Paraburkholderia_fungorum_MAG_05__testmultiplegenomes.RAST.CDS.3130 | -
Phosphatidylglycerol synthase (n-C16:1) | Glycerol-3-phosphate + CDP-1,2-dihexadec-9-enoylglycerol ⇌ CMP + Phosphatidylglycerophosphate dihexadec-9-enoyl | cytosol_0 | 2.7.8.5 | Paraburkholderia_fungorum_MAG_05__testmultiplegenomes.RAST.CDS.4439 | -
phosphatidylglycerol phosphate phosphatase (n-C16:1) | H2O + Phosphatidylglycerophosphate dihexadec-9-enoyl → Phosphate + H+ + Phosphatidylglycerol dihexadec-9-enoyl | cytosol_0 | 3.1.3.27 | Paraburkholderia_fungorum_MAG_05__testmultiplegenomes.RAST.CDS.3130 | -
Lysophospholipase L2 (2-acylglycerophosphoethanolamine, n-C14:0) | H2O + 2-Acyl-sn-glycero-3-phosphoethanolamine tetradecanoyl ⇌ H+ + Glycerophosphoethanolamine + Myristic acid | cytosol_0 | 3.1.1.5 | Paraburkholderia_fungorum_MAG_05__testmultiplegenomes.RAST.CDS.4225 | -
Lysophospholipase L1 (2-acylglycerophosphoethanolamine, n-C16:1) (periplasm) | H2O + 1-Acyl-sn-glycero-3-phosphoethanolamine hexadec-9-enoyl ⇌ H+ + Glycerophosphoethanolamine + hexadecenoate | cytosol_0 | 3.1.1.5 | Paraburkholderia_fungorum_MAG_05__testmultiplegenomes.RAST.CDS.4225 | -
Lysophospholipase L2 (2-acylglycerophosphoethanolamine, n-C12:0) | H2O + 2-Acyl-sn-glycero-3-phosphoethanolamine dodecanoyl ⇌ H+ + Glycerophosphoethanolamine + ddca | cytosol_0 | 3.1.1.5 | Paraburkholderia_fungorum_MAG_05__testmultiplegenomes.RAST.CDS.4225 | -
Lysophospholipase L2 (2-acylglycerophosphoethanolamine, n-C18:1) | H2O + 2-Acyl-sn-glycero-3-phosphoethanolamine octadec-11-enoyl ⇌ H+ + Glycerophosphoethanolamine + octadecenoate | cytosol_0 | 3.1.1.5 | Paraburkholderia_fungorum_MAG_05__testmultiplegenomes.RAST.CDS.4225 | -
Lysophospholipase L2 (2-acylglycerophosphoethanolamine, n-C18:0) | H2O + 2-Acyl-sn-glycero-3-phosphoethanolamine (n-C18:0) ⇌ H+ + Glycerophosphoethanolamine + ocdca | cytosol_0 | 3.1.1.5 | Paraburkholderia_fungorum_MAG_05__testmultiplegenomes.RAST.CDS.4225 | -
Lysophospholipase L1 (2-acylglycerophosphoethanolamine, n-C14:0) (periplasm) | H2O + 1-Acyl-sn-glycero-3-phosphoethanolamine tetradecanoyl ⇌ H+ + Glycerophosphoethanolamine + Myristic acid | cytosol_0 | 3.1.1.5 | Paraburkholderia_fungorum_MAG_05__testmultiplegenomes.RAST.CDS.4225 | -
Lysophospholipase L1 (2-acylglycerophosphoethanolamine, n-C12:0) (periplasm) | H2O + 1-Acyl-sn-glycero-3-phosphoethanolamine dodecanoyl ⇌ H+ + Glycerophosphoethanolamine + ddca | cytosol_0 | 3.1.1.5 | Paraburkholderia_fungorum_MAG_05__testmultiplegenomes.RAST.CDS.4225 | -
Lysophospholipase L1 (2-acylglycerophosphoethanolamine, n-C16:0) (periplasm) | H2O + 1-Acyl-sn-glycero-3-phosphoethanolamine hexadecanoyl ⇌ H+ + Palmitate + Glycerophosphoethanolamine | cytosol_0 | 3.1.1.5 | Paraburkholderia_fungorum_MAG_05__testmultiplegenomes.RAST.CDS.4225 | -
Lysophospholipase L1 (2-acylglycerophosphoglycerol, n-C16:0) (periplasm) | H2O + 1-Acyl-sn-glycero-3-phosphoglycerol hexadecanoyl ⇌ H+ + Palmitate + Glycerophosphoglycerol | cytosol_0 | 3.1.1.5 | Paraburkholderia_fungorum_MAG_05__testmultiplegenomes.RAST.CDS.4225 | -
Lysophospholipase L2 (2-acylglycerophosphoglycerol, n-C16:0) | H2O + 2-Acyl-sn-glycero-3-phosphoglycerol hexadecanoyl ⇌ H+ + Palmitate + Glycerophosphoglycerol | cytosol_0 | 3.1.1.5 | Paraburkholderia_fungorum_MAG_05__testmultiplegenomes.RAST.CDS.4225 | -
Glycerophosphodiester phosphodiesterase (Glycerophosphoglycerol) | H2O + Glycerophosphoglycerol → H+ + Glycerol-3-phosphate + Glycerol | cytosol_0 | 3.1.4.46 | Paraburkholderia_fungorum_MAG_05__testmultiplegenomes.RAST.CDS.5241 | -
Lysophospholipase L1 (2-acylglycerophosphoglycerol, n-C16:1) (periplasm) | H2O + 1-Acyl-sn-glycero-3-phosphoglycerol hexadec-9-enoyl ⇌ H+ + Glycerophosphoglycerol + hexadecenoate | cytosol_0 | 3.1.1.5 | Paraburkholderia_fungorum_MAG_05__testmultiplegenomes.RAST.CDS.4225 | -
Lysophospholipase L2 (2-acylglycerophosphoglycerol, n-C12:0) | H2O + 2-Acyl-sn-glycero-3-phosphoglycerol dodecanoyl ⇌ H+ + ddca + Glycerophosphoglycerol | cytosol_0 | 3.1.1.5 | Paraburkholderia_fungorum_MAG_05__testmultiplegenomes.RAST.CDS.4225 | -
Lysophospholipase L1 (2-acylglycerophosphoglycerol, n-C12:0) (periplasm) | H2O + 1-Acyl-sn-glycero-3-phosphoglycerol dodecanoyl ⇌ H+ + ddca + Glycerophosphoglycerol | cytosol_0 | 3.1.1.5 | Paraburkholderia_fungorum_MAG_05__testmultiplegenomes.RAST.CDS.4225 | -
Lysophospholipase L1 (2-acylglycerophosphoglycerol, n-C18:0) (periplasm) | H2O + 1-Acyl-sn-glycero-3-phosphoglycerol octadecanoyl ⇌ H+ + ocdca + Glycerophosphoglycerol | cytosol_0 | 3.1.1.5 | Paraburkholderia_fungorum_MAG_05__testmultiplegenomes.RAST.CDS.4225 | -
2-acyl-glycerophospho-ethanolamine acyltransferase (n-C18:0) | ATP + ocdca + 2-Acyl-sn-glycero-3-phosphoethanolamine (n-C18:0) → PPi + AMP + H+ + phosphatidylethanolamine dioctadecanoyl | cytosol_0 | 2.3.1.40 | Paraburkholderia_fungorum_MAG_05__testmultiplegenomes.RAST.CDS.2319 | -
2-acyl-glycerophospho-glycerol acyltransferase (n-C18:0) | ATP + ocdca + 2-Acyl-sn-glycero-3-phosphoglycerol octadecanoyl → PPi + AMP + H+ + Phosphatidylglycerol dioctadecanoyl | cytosol_0 | 2.3.1.40 | Paraburkholderia_fungorum_MAG_05__testmultiplegenomes.RAST.CDS.2319 | -
Phospholipase A1 (phosphatidate, n-C18:0) (periplasm) | H2O + 1,2-dioctadecanoyl-sn-glycerol 3-phosphate ⇌ H+ + ocdca + 2-octadecanoyl-sn-glycerol 3-phosphate | cytosol_0 | 3.1.1.32 | Paraburkholderia_fungorum_MAG_05__testmultiplegenomes.RAST.CDS.540 | -
Lysophospholipase L2 (2-acylglycerophosphoglycerol, n-C18:0) | H2O + 2-Acyl-sn-glycero-3-phosphoglycerol octadecanoyl ⇌ H+ + ocdca + Glycerophosphoglycerol | cytosol_0 | 3.1.1.5 | Paraburkholderia_fungorum_MAG_05__testmultiplegenomes.RAST.CDS.4225 | -
Lysophospholipase L1 (2-acylglycerophosphoglycerol, n-C14:1) (periplasm) | H2O + 1-Acyl-sn-glycero-3-phosphoglycerol tetradec-7-enoyl ⇌ H+ + Glycerophosphoglycerol + tetradecenoate | cytosol_0 | 3.1.1.5 | Paraburkholderia_fungorum_MAG_05__testmultiplegenomes.RAST.CDS.4225 | -
Lysophospholipase L2 (2-acylglycerophosphoglycerol, n-C14:0) | H2O + 2-Acyl-sn-glycero-3-phosphoglycerol tetradecanoyl ⇌ H+ + Glycerophosphoglycerol + Myristic acid | cytosol_0 | 3.1.1.5 | Paraburkholderia_fungorum_MAG_05__testmultiplegenomes.RAST.CDS.4225 | -
Lysophospholipase L2 (2-acylglycerophosphoglycerol, n-C18:1) | H2O + 2-Acyl-sn-glycero-3-phosphoglycerol octadec-11-enoyl ⇌ H+ + Glycerophosphoglycerol + octadecenoate | cytosol_0 | 3.1.1.5 | Paraburkholderia_fungorum_MAG_05__testmultiplegenomes.RAST.CDS.4225 | -
Lysophospholipase L1 (2-acylglycerophosphoglycerol, n-C14:0) (periplasm) | H2O + 1-Acyl-sn-glycero-3-phosphoglycerol tetradecanoyl ⇌ H+ + Glycerophosphoglycerol + Myristic acid | cytosol_0 | 3.1.1.5 | Paraburkholderia_fungorum_MAG_05__testmultiplegenomes.RAST.CDS.4225 | -
Lysophospholipase L1 (2-acylglycerophosphoglycerol, n-C18:1) (periplasm) | H2O + 1-Acyl-sn-glycero-3-phosphoglycerol octadec-11-enoyl ⇌ H+ + Glycerophosphoglycerol + octadecenoate | cytosol_0 | 3.1.1.5 | Paraburkholderia_fungorum_MAG_05__testmultiplegenomes.RAST.CDS.4225 | -
Lysophospholipase L2 (2-acylglycerophosphoglycerol, n-C16:1) | H2O + 2-Acyl-sn-glycero-3-phosphoglycerol hexadec-9-enoyl ⇌ H+ + Glycerophosphoglycerol + hexadecenoate | cytosol_0 | 3.1.1.5 | Paraburkholderia_fungorum_MAG_05__testmultiplegenomes.RAST.CDS.4225 | -
2-acyl-glycerophospho-glycerol acyltransferase (n-C16:1) | ATP + hexadecenoate + 2-Acyl-sn-glycero-3-phosphoglycerol hexadec-9-enoyl → PPi + AMP + H+ + Phosphatidylglycerol dihexadec-9-enoyl | cytosol_0 | 2.3.1.40 | Paraburkholderia_fungorum_MAG_05__testmultiplegenomes.RAST.CDS.2319 | -
fatty-acid--CoA ligase (hexadecenoate), peroxisomal | ATP + CoA + hexadecenoate → PPi + AMP + Hexadecenoyl-CoA | cytosol_0 | - | Paraburkholderia_fungorum_MAG_05__testmultiplegenomes.RAST.CDS.8162 or Paraburkholderia_fungorum_MAG_05__testmultiplegenomes.RAST.CDS.3462 or Paraburkholderia_fungorum_MAG_05__testmultiplegenomes.RAST.CDS.6967 or Paraburkholderia_fungorum_MAG_05__testmultiplegenomes.RAST.CDS.7603 or Paraburkholderia_fungorum_MAG_05__testmultiplegenomes.RAST.CDS.5075 or Paraburkholderia_fungorum_MAG_05__testmultiplegenomes.RAST.CDS.1509 or Paraburkholderia_fungorum_MAG_05__testmultiplegenomes.RAST.CDS.1755 or Paraburkholderia_fungorum_MAG_05__testmultiplegenomes.RAST.CDS.2969 or Paraburkholderia_fungorum_MAG_05__testmultiplegenomes.RAST.CDS.7843 or Paraburkholderia_fungorum_MAG_05__testmultiplegenomes.RAST.CDS.8168 or Paraburkholderia_fungorum_MAG_05__testmultiplegenomes.RAST.CDS.8158 or Paraburkholderia_fungorum_MAG_05__testmultiplegenomes.RAST.CDS.593 or Paraburkholderia_fungorum_MAG_05__testmultiplegenomes.RAST.CDS.1680 or Paraburkholderia_fungorum_MAG_05__testmultiplegenomes.RAST.CDS.2780 or Paraburkholderia_fungorum_MAG_05__testmultiplegenomes.RAST.CDS.1464 or Paraburkholderia_fungorum_MAG_05__testmultiplegenomes.RAST.CDS.7730 or Paraburkholderia_fungorum_MAG_05__testmultiplegenomes.RAST.CDS.4880 or Paraburkholderia_fungorum_MAG_05__testmultiplegenomes.RAST.CDS.4015 or Paraburkholderia_fungorum_MAG_05__testmultiplegenomes.RAST.CDS.1863 | -
Lysophospholipase L2 (2-acylglycerophosphoethanolamine, n-C16:1) | H2O + 2-Acyl-sn-glycero-3-phosphoethanolamine hexadec-9-enoyl ⇌ H+ + Glycerophosphoethanolamine + hexadecenoate | cytosol_0 | 3.1.1.5 | Paraburkholderia_fungorum_MAG_05__testmultiplegenomes.RAST.CDS.4225 | -
Lysophospholipase L1 (2-acylglycerophosphoethanolamine, n-C14:1) (periplasm) | H2O + 1-Acyl-sn-glycero-3-phosphoethanolamine tetradec-7-enoyl ⇌ H+ + Glycerophosphoethanolamine + tetradecenoate | cytosol_0 | 3.1.1.5 | Paraburkholderia_fungorum_MAG_05__testmultiplegenomes.RAST.CDS.4225 | -
2-acyl-glycerophospho-ethanolamine acyltransferase (n-C14:1) | ATP + tetradecenoate + 2-Acyl-sn-glycero-3-phosphoethanolamine tetradec-7-enoyl → PPi + AMP + H+ + phosphatidylethanolamine ditetradec-7-enoyl | cytosol_0 | 2.3.1.40 | Paraburkholderia_fungorum_MAG_05__testmultiplegenomes.RAST.CDS.2319 | -
2-acyl-glycerophospho-glycerol acyltransferase (n-C18:1) | ATP + octadecenoate + 2-Acyl-sn-glycero-3-phosphoglycerol octadec-11-enoyl → PPi + AMP + H+ + Phosphatidylglycerol dioctadec-11-enoyl | cytosol_0 | 2.3.1.40 | Paraburkholderia_fungorum_MAG_05__testmultiplegenomes.RAST.CDS.2319 | -
2-acyl-glycerophospho-ethanolamine acyltransferase (n-C18:1) | ATP + octadecenoate + 2-Acyl-sn-glycero-3-phosphoethanolamine octadec-11-enoyl → PPi + AMP + H+ + phosphatidylethanolamine dioctadec-11-enoyl | cytosol_0 | 2.3.1.40 | Paraburkholderia_fungorum_MAG_05__testmultiplegenomes.RAST.CDS.2319 | -
fatty-acid--CoA ligase (octadecenoate) | ATP + CoA + octadecenoate → PPi + AMP + Octadecenoyl-CoA | cytosol_0 | - | Paraburkholderia_fungorum_MAG_05__testmultiplegenomes.RAST.CDS.1863 or Paraburkholderia_fungorum_MAG_05__testmultiplegenomes.RAST.CDS.1464 or Paraburkholderia_fungorum_MAG_05__testmultiplegenomes.RAST.CDS.7730 or Paraburkholderia_fungorum_MAG_05__testmultiplegenomes.RAST.CDS.4880 or Paraburkholderia_fungorum_MAG_05__testmultiplegenomes.RAST.CDS.2780 or Paraburkholderia_fungorum_MAG_05__testmultiplegenomes.RAST.CDS.4015 or Paraburkholderia_fungorum_MAG_05__testmultiplegenomes.RAST.CDS.8158 or Paraburkholderia_fungorum_MAG_05__testmultiplegenomes.RAST.CDS.8168 or Paraburkholderia_fungorum_MAG_05__testmultiplegenomes.RAST.CDS.1680 or Paraburkholderia_fungorum_MAG_05__testmultiplegenomes.RAST.CDS.593 or Paraburkholderia_fungorum_MAG_05__testmultiplegenomes.RAST.CDS.2969 or Paraburkholderia_fungorum_MAG_05__testmultiplegenomes.RAST.CDS.1755 or Paraburkholderia_fungorum_MAG_05__testmultiplegenomes.RAST.CDS.7843 or Paraburkholderia_fungorum_MAG_05__testmultiplegenomes.RAST.CDS.1509 or Paraburkholderia_fungorum_MAG_05__testmultiplegenomes.RAST.CDS.5075 or Paraburkholderia_fungorum_MAG_05__testmultiplegenomes.RAST.CDS.7603 or Paraburkholderia_fungorum_MAG_05__testmultiplegenomes.RAST.CDS.6967 or Paraburkholderia_fungorum_MAG_05__testmultiplegenomes.RAST.CDS.8162 or Paraburkholderia_fungorum_MAG_05__testmultiplegenomes.RAST.CDS.3462 | -
DNA replication | → DNA replication | cytosol_0 | - | (Paraburkholderia_fungorum_MAG_05__testmultiplegenomes.RAST.CDS.4138 or Paraburkholderia_fungorum_MAG_05__testmultiplegenomes.RAST.CDS.4456) or (Paraburkholderia_fungorum_MAG_05__testmultiplegenomes.RAST.CDS.737 and Paraburkholderia_fungorum_MAG_05__testmultiplegenomes.RAST.CDS.4809 and Paraburkholderia_fungorum_MAG_05__testmultiplegenomes.RAST.CDS.4203 and (Paraburkholderia_fungorum_MAG_05__testmultiplegenomes.RAST.CDS.382 or Paraburkholderia_fungorum_MAG_05__testmultiplegenomes.RAST.CDS.8414) and Paraburkholderia_fungorum_MAG_05__testmultiplegenomes.RAST.CDS.2913 and Paraburkholderia_fungorum_MAG_05__testmultiplegenomes.RAST.CDS.1284 and Paraburkholderia_fungorum_MAG_05__testmultiplegenomes.RAST.CDS.6685 and Paraburkholderia_fungorum_MAG_05__testmultiplegenomes.RAST.CDS.8940 and Paraburkholderia_fungorum_MAG_05__testmultiplegenomes.RAST.CDS.6973 and Paraburkholderia_fungorum_MAG_05__testmultiplegenomes.RAST.CDS.3151 and Paraburkholderia_fungorum_MAG_05__testmultiplegenomes.RAST.CDS.8216 and (Paraburkholderia_fungorum_MAG_05__testmultiplegenomes.RAST.CDS.8036 or Paraburkholderia_fungorum_MAG_05__testmultiplegenomes.RAST.CDS.437) and Paraburkholderia_fungorum_MAG_05__testmultiplegenomes.RAST.CDS.4810 and Paraburkholderia_fungorum_MAG_05__testmultiplegenomes.RAST.CDS.4811) or Paraburkholderia_fungorum_MAG_05__testmultiplegenomes.RAST.CDS.4241 or Paraburkholderia_fungorum_MAG_05__testmultiplegenomes.RAST.CDS.1256 or Paraburkholderia_fungorum_MAG_05__testmultiplegenomes.RAST.CDS.2208 | -
aminopeptidase | H2O + gly-asp-L ⇌ Glycine + L-Aspartate | cytosol_0 | 3.4.13.18 | (Paraburkholderia_fungorum_MAG_05__testmultiplegenomes.RAST.CDS.1322 or Paraburkholderia_fungorum_MAG_05__testmultiplegenomes.RAST.CDS.728) or Paraburkholderia_fungorum_MAG_05__testmultiplegenomes.RAST.CDS.4983 or Paraburkholderia_fungorum_MAG_05__testmultiplegenomes.RAST.CDS.7431 or Paraburkholderia_fungorum_MAG_05__testmultiplegenomes.RAST.CDS.4149 or Paraburkholderia_fungorum_MAG_05__testmultiplegenomes.RAST.CDS.1255 or Paraburkholderia_fungorum_MAG_05__testmultiplegenomes.RAST.CDS.4983 | -
Gly-Phe aminopeptidase | H2O + Gly-Phe ⇌ Glycine + L-Phenylalanine | cytosol_0 | 3.4.11.2 | (Paraburkholderia_fungorum_MAG_05__testmultiplegenomes.RAST.CDS.728 or Paraburkholderia_fungorum_MAG_05__testmultiplegenomes.RAST.CDS.1322) or Paraburkholderia_fungorum_MAG_05__testmultiplegenomes.RAST.CDS.4983 or Paraburkholderia_fungorum_MAG_05__testmultiplegenomes.RAST.CDS.7431 or Paraburkholderia_fungorum_MAG_05__testmultiplegenomes.RAST.CDS.4149 or Paraburkholderia_fungorum_MAG_05__testmultiplegenomes.RAST.CDS.1255 or Paraburkholderia_fungorum_MAG_05__testmultiplegenomes.RAST.CDS.4983 | -
aminopeptidase | H2O + L-alanylglycine ⇌ Glycine + L-Alanine | cytosol_0 | 3.4.13.18 | (Paraburkholderia_fungorum_MAG_05__testmultiplegenomes.RAST.CDS.1322 or Paraburkholderia_fungorum_MAG_05__testmultiplegenomes.RAST.CDS.728) or Paraburkholderia_fungorum_MAG_05__testmultiplegenomes.RAST.CDS.4983 or Paraburkholderia_fungorum_MAG_05__testmultiplegenomes.RAST.CDS.7431 or Paraburkholderia_fungorum_MAG_05__testmultiplegenomes.RAST.CDS.4149 or Paraburkholderia_fungorum_MAG_05__testmultiplegenomes.RAST.CDS.1255 or Paraburkholderia_fungorum_MAG_05__testmultiplegenomes.RAST.CDS.4983 | -
Gly-Try aminopeptidase | H2O + Gly-Tyr ⇌ Glycine + L-Tyrosine | cytosol_0 | 3.4.11.2 | (Paraburkholderia_fungorum_MAG_05__testmultiplegenomes.RAST.CDS.728 or Paraburkholderia_fungorum_MAG_05__testmultiplegenomes.RAST.CDS.1322) or Paraburkholderia_fungorum_MAG_05__testmultiplegenomes.RAST.CDS.4983 or Paraburkholderia_fungorum_MAG_05__testmultiplegenomes.RAST.CDS.7431 or Paraburkholderia_fungorum_MAG_05__testmultiplegenomes.RAST.CDS.4149 or Paraburkholderia_fungorum_MAG_05__testmultiplegenomes.RAST.CDS.1255 or Paraburkholderia_fungorum_MAG_05__testmultiplegenomes.RAST.CDS.4983 | -
aminopeptidase | H2O + Gly-Gln ⇌ Glycine + L-Glutamine | cytosol_0 | 3.4.13.18 | (Paraburkholderia_fungorum_MAG_05__testmultiplegenomes.RAST.CDS.728 or Paraburkholderia_fungorum_MAG_05__testmultiplegenomes.RAST.CDS.1322) or Paraburkholderia_fungorum_MAG_05__testmultiplegenomes.RAST.CDS.4983 or Paraburkholderia_fungorum_MAG_05__testmultiplegenomes.RAST.CDS.7431 or Paraburkholderia_fungorum_MAG_05__testmultiplegenomes.RAST.CDS.4149 or Paraburkholderia_fungorum_MAG_05__testmultiplegenomes.RAST.CDS.1255 or Paraburkholderia_fungorum_MAG_05__testmultiplegenomes.RAST.CDS.4983 | -
Gly-Cys aminopeptidase | H2O + Gly-Cys ⇌ Glycine + L-Cysteine | cytosol_0 | 3.4.11.2 | (Paraburkholderia_fungorum_MAG_05__testmultiplegenomes.RAST.CDS.1322 or Paraburkholderia_fungorum_MAG_05__testmultiplegenomes.RAST.CDS.728) or Paraburkholderia_fungorum_MAG_05__testmultiplegenomes.RAST.CDS.4983 or Paraburkholderia_fungorum_MAG_05__testmultiplegenomes.RAST.CDS.7431 or Paraburkholderia_fungorum_MAG_05__testmultiplegenomes.RAST.CDS.4149 or Paraburkholderia_fungorum_MAG_05__testmultiplegenomes.RAST.CDS.1255 or Paraburkholderia_fungorum_MAG_05__testmultiplegenomes.RAST.CDS.4983 | -
methionyl aminopeptidase | H2O + gly-glu-L ⇌ L-Glutamate + Glycine | cytosol_0 | - | (Paraburkholderia_fungorum_MAG_05__testmultiplegenomes.RAST.CDS.728 or Paraburkholderia_fungorum_MAG_05__testmultiplegenomes.RAST.CDS.1322) or Paraburkholderia_fungorum_MAG_05__testmultiplegenomes.RAST.CDS.4983 or Paraburkholderia_fungorum_MAG_05__testmultiplegenomes.RAST.CDS.7431 or Paraburkholderia_fungorum_MAG_05__testmultiplegenomes.RAST.CDS.4149 or Paraburkholderia_fungorum_MAG_05__testmultiplegenomes.RAST.CDS.1255 or Paraburkholderia_fungorum_MAG_05__testmultiplegenomes.RAST.CDS.4983 | -
10-Formyltetrahydrofolate:L-glutamate ligase (ADP-forming) | ATP + L-Glutamate + 10-Formyltetrahydrofolate → ADP + Phosphate + H+ + 10-Formyl-THF-L-glutamate | cytosol_0 | 6.3.2.12, 6.3.2.17 | (Paraburkholderia_fungorum_MAG_05__testmultiplegenomes.RAST.CDS.2272 or Paraburkholderia_fungorum_MAG_05__testmultiplegenomes.RAST.CDS.2749) and (Paraburkholderia_fungorum_MAG_05__testmultiplegenomes.RAST.CDS.2272 or Paraburkholderia_fungorum_MAG_05__testmultiplegenomes.RAST.CDS.2749) | -
methionyl aminopeptidase | H2O + ala-L-glu-L ⇌ L-Glutamate + L-Alanine | cytosol_0 | - | (Paraburkholderia_fungorum_MAG_05__testmultiplegenomes.RAST.CDS.1322 or Paraburkholderia_fungorum_MAG_05__testmultiplegenomes.RAST.CDS.728) or Paraburkholderia_fungorum_MAG_05__testmultiplegenomes.RAST.CDS.4983 or Paraburkholderia_fungorum_MAG_05__testmultiplegenomes.RAST.CDS.7431 or Paraburkholderia_fungorum_MAG_05__testmultiplegenomes.RAST.CDS.4149 or Paraburkholderia_fungorum_MAG_05__testmultiplegenomes.RAST.CDS.1255 or Paraburkholderia_fungorum_MAG_05__testmultiplegenomes.RAST.CDS.4983 | -
gamma glutamyltranspeptidase family protein | L-Glutamate + H+ + L-3-Cyanoalanine → H2O + CO2 + gamma-Glutamyl-3-aminopropiononitrile | cytosol_0 | 2.3.2.2 | Paraburkholderia_fungorum_MAG_05__testmultiplegenomes.RAST.CDS.4503 or Paraburkholderia_fungorum_MAG_05__testmultiplegenomes.RAST.CDS.9644 or Paraburkholderia_fungorum_MAG_05__testmultiplegenomes.RAST.CDS.3223 or Paraburkholderia_fungorum_MAG_05__testmultiplegenomes.RAST.CDS.1241 or Paraburkholderia_fungorum_MAG_05__testmultiplegenomes.RAST.CDS.2715 | -
methionyl aminopeptidase | H2O + ala-L-Thr-L ⇌ L-Alanine + L-Threonine | cytosol_0 | - | (Paraburkholderia_fungorum_MAG_05__testmultiplegenomes.RAST.CDS.728 or Paraburkholderia_fungorum_MAG_05__testmultiplegenomes.RAST.CDS.1322) or Paraburkholderia_fungorum_MAG_05__testmultiplegenomes.RAST.CDS.4983 or Paraburkholderia_fungorum_MAG_05__testmultiplegenomes.RAST.CDS.7431 or Paraburkholderia_fungorum_MAG_05__testmultiplegenomes.RAST.CDS.4149 or Paraburkholderia_fungorum_MAG_05__testmultiplegenomes.RAST.CDS.1255 or Paraburkholderia_fungorum_MAG_05__testmultiplegenomes.RAST.CDS.4983 | -
aminopeptidase | H2O + Ala-Gln ⇌ L-Alanine + L-Glutamine | cytosol_0 | 3.4.13.18 | (Paraburkholderia_fungorum_MAG_05__testmultiplegenomes.RAST.CDS.728 or Paraburkholderia_fungorum_MAG_05__testmultiplegenomes.RAST.CDS.1322) or Paraburkholderia_fungorum_MAG_05__testmultiplegenomes.RAST.CDS.4983 or Paraburkholderia_fungorum_MAG_05__testmultiplegenomes.RAST.CDS.7431 or Paraburkholderia_fungorum_MAG_05__testmultiplegenomes.RAST.CDS.4149 or Paraburkholderia_fungorum_MAG_05__testmultiplegenomes.RAST.CDS.1255 or Paraburkholderia_fungorum_MAG_05__testmultiplegenomes.RAST.CDS.4983 | -
aminopeptidase | H2O + ala-L-asp-L ⇌ L-Alanine + L-Aspartate | cytosol_0 | 3.4.13.18 | (Paraburkholderia_fungorum_MAG_05__testmultiplegenomes.RAST.CDS.1322 or Paraburkholderia_fungorum_MAG_05__testmultiplegenomes.RAST.CDS.728) or Paraburkholderia_fungorum_MAG_05__testmultiplegenomes.RAST.CDS.4983 or Paraburkholderia_fungorum_MAG_05__testmultiplegenomes.RAST.CDS.7431 or Paraburkholderia_fungorum_MAG_05__testmultiplegenomes.RAST.CDS.4149 or Paraburkholderia_fungorum_MAG_05__testmultiplegenomes.RAST.CDS.1255 or Paraburkholderia_fungorum_MAG_05__testmultiplegenomes.RAST.CDS.4983 | -
aminopeptidase | H2O + Ala-His ⇌ L-Alanine + L-Histidine | cytosol_0 | 3.4.13.18 | (Paraburkholderia_fungorum_MAG_05__testmultiplegenomes.RAST.CDS.728 or Paraburkholderia_fungorum_MAG_05__testmultiplegenomes.RAST.CDS.1322) or Paraburkholderia_fungorum_MAG_05__testmultiplegenomes.RAST.CDS.4983 or Paraburkholderia_fungorum_MAG_05__testmultiplegenomes.RAST.CDS.7431 or Paraburkholderia_fungorum_MAG_05__testmultiplegenomes.RAST.CDS.4149 or Paraburkholderia_fungorum_MAG_05__testmultiplegenomes.RAST.CDS.1255 or Paraburkholderia_fungorum_MAG_05__testmultiplegenomes.RAST.CDS.4983 | -
methionyl aminopeptidase | H2O + H+ + met-L-ala-L ⇌ L-Alanine + L-Methionine | cytosol_0 | - | (Paraburkholderia_fungorum_MAG_05__testmultiplegenomes.RAST.CDS.1322 or Paraburkholderia_fungorum_MAG_05__testmultiplegenomes.RAST.CDS.728) or Paraburkholderia_fungorum_MAG_05__testmultiplegenomes.RAST.CDS.4983 or Paraburkholderia_fungorum_MAG_05__testmultiplegenomes.RAST.CDS.7431 or Paraburkholderia_fungorum_MAG_05__testmultiplegenomes.RAST.CDS.4149 or Paraburkholderia_fungorum_MAG_05__testmultiplegenomes.RAST.CDS.1255 or Paraburkholderia_fungorum_MAG_05__testmultiplegenomes.RAST.CDS.4983 | -
L methionine thioredoxin disulfide S oxidoreductase L methionine R S oxide forming | H2O + L-Methionine + trdox ⇌ trdrd + L-Methionine (R)-S-oxide | cytosol_0 | 1.8.4.14 | Paraburkholderia_fungorum_MAG_05__testmultiplegenomes.RAST.CDS.8395 | -
AMP sulfite thioredoxin disulfide oxidoreductaseadenosine 5 phosphosulfate forming | APS + trdrd → AMP + H+ + Sulfite + trdox | cytosol_0 | 1.8.4.10 | Paraburkholderia_fungorum_MAG_05__testmultiplegenomes.RAST.CDS.9416 | -
phosphoadenylyl-sulfate reductase (glutaredoxin) | 3-phosphoadenylylsulfate + glutaredoxin (reduced) ⇌ Adenosine 3-5-bisphosphate + H+ + Sulfite + glutaredoxin (oxidized) | cytosol_0 | 1.8.4.8 | Paraburkholderia_fungorum_MAG_05__testmultiplegenomes.RAST.CDS.5266 | -
ribonucleoside-diphosphate reductase (UDP) (glutaredoxin) | UDP + glutaredoxin (reduced) ⇌ H2O + dUDP + glutaredoxin (oxidized) | cytosol_0 | - | Paraburkholderia_fungorum_MAG_05__testmultiplegenomes.RAST.CDS.5266 | -
ribonucleoside-diphosphate reductase (GDP) (glutaredoxin) | GDP + glutaredoxin (reduced) ⇌ H2O + dGDP + glutaredoxin (oxidized) | cytosol_0 | - | Paraburkholderia_fungorum_MAG_05__testmultiplegenomes.RAST.CDS.5266 | -
peptide-methionine:thioredoxin-disulfide S-oxidoreductase | H2O + trdox + Peptide-L-methionine ⇌ trdrd + Peptide-L-methionine (R)-S-oxide | cytosol_0 | 1.8.4.12 | Paraburkholderia_fungorum_MAG_05__testmultiplegenomes.RAST.CDS.8955 or Paraburkholderia_fungorum_MAG_05__testmultiplegenomes.RAST.CDS.3389 | -
hydrogen peroxide reductase (thioredoxin) | H2O2 + trdrd → 2 H2O + trdox | cytosol_0 | 1.11.1.- | Paraburkholderia_fungorum_MAG_05__testmultiplegenomes.RAST.CDS.471 | -
aminopeptidase | H2O + Gly-Met ⇌ Glycine + L-Methionine | cytosol_0 | 3.4.13.18 | (Paraburkholderia_fungorum_MAG_05__testmultiplegenomes.RAST.CDS.728 or Paraburkholderia_fungorum_MAG_05__testmultiplegenomes.RAST.CDS.1322) or Paraburkholderia_fungorum_MAG_05__testmultiplegenomes.RAST.CDS.4983 or Paraburkholderia_fungorum_MAG_05__testmultiplegenomes.RAST.CDS.7431 or Paraburkholderia_fungorum_MAG_05__testmultiplegenomes.RAST.CDS.4149 or Paraburkholderia_fungorum_MAG_05__testmultiplegenomes.RAST.CDS.1255 or Paraburkholderia_fungorum_MAG_05__testmultiplegenomes.RAST.CDS.4983 | -
Gly-Leu aminopeptidase | H2O + Gly-Leu ⇌ Glycine + L-Leucine | cytosol_0 | 3.4.11.2 | (Paraburkholderia_fungorum_MAG_05__testmultiplegenomes.RAST.CDS.1322 or Paraburkholderia_fungorum_MAG_05__testmultiplegenomes.RAST.CDS.728) or Paraburkholderia_fungorum_MAG_05__testmultiplegenomes.RAST.CDS.4983 or Paraburkholderia_fungorum_MAG_05__testmultiplegenomes.RAST.CDS.7431 or Paraburkholderia_fungorum_MAG_05__testmultiplegenomes.RAST.CDS.4149 or Paraburkholderia_fungorum_MAG_05__testmultiplegenomes.RAST.CDS.1255 or Paraburkholderia_fungorum_MAG_05__testmultiplegenomes.RAST.CDS.4983 | -